Organism: Sorghum bicolor
Source: MapMan bin assignment (PLAZA 5.0)

Genes assigned to this bin (2):
- LOC8055179 (lysine-specific demethylase JMJ30)
- LOC8064848 (lysine-specific demethylase JMJ30)

MapMan bin: Chromatin organisation > post-translational histone modification > histone lysine methylation > JmjC group histone demethylase activities > histone demethylase (PKDM12)
Identifier: 12.3.3.8.8
Parent bin: Chromatin organisation > post-translational histone modification > histone lysine methylation > JmjC group histone demethylase activities
